Pyruvate oxidation in Hoeflea sp. IMCC20628

Genome GCF_001011155.1 (Alphaproteobacteria); 5 of 10 orthologous groups present.

- AcoB, Pyruvate/2-oxoglutarate/acetoin dehydrogenase complex, dehydrogenase (E1) component, beta subunit (COG0022; EC 1.2.4.1): IMCC20628_RS10280 (WP_047030136.1, 462 aa), IMCC20628_RS15590 (WP_047030986.1, 331 aa)
- AceF, Pyruvate/2-oxoglutarate dehydrogenase complex, dihydrolipoamide acyltransferase (E2) component (COG0508; EC 2.3.1.12): IMCC20628_RS10275 (WP_047030135.1, 454 aa), IMCC20628_RS15595 (WP_047030987.1, 452 aa), IMCC20628_RS15605 (WP_052766454.1, 299 aa), IMCC20628_RS21710 (WP_047031937.1, 411 aa)
- PorG, Pyruvate:ferredoxin oxidoreductase or related 2-oxoacid:ferredoxin oxidoreductase, gamma subunit (COG1014; EC 1.2.7.1): IMCC20628_RS01600 (WP_047028742.1, 1160 aa), IMCC20628_RS06805 (WP_047029589.1, 527 aa), IMCC20628_RS09995 (WP_047030087.1, 1145 aa)
- AcoA, TPP-dependent pyruvate or acetoin dehydrogenase subunit alpha (COG1071; EC 1.2.4.1): IMCC20628_RS10285 (WP_047030137.1, 345 aa), IMCC20628_RS15585 (WP_047030985.1, 331 aa)
- PDC1, TPP-dependent 2-oxoacid decarboxylase, includes indolepyruvate decarboxylase (COG3961; EC 4.1.1.1): IMCC20628_RS24445 (WP_052766640.1, 97 aa), IMCC20628_RS24450 (WP_052766641.1, 197 aa)
Not found in this genome: PorA (COG0674), PorB (COG1013), PorD (COG1144), PflD (COG1882), AceE (COG2609)
